NAD(+) biosynthesis in Thiohalocapsa marina

Class: Cofactor biosynthesis. Proteins placed by automatic annotation (unreviewed entries).

Sub-pathway: iminoaspartate from L-aspartate (oxidase route)
Step 1 of 1: L-aspartate oxidase (EC 1.4.3.16). Genes: nadB (F2Q65_07080, A0A5M8FR12)
  L-aspartate + O2 = iminosuccinate + H2O2 [RHEA:25876]

Sub-pathway: nicotinate D-ribonucleotide from quinolinate
Step 1 of 1: nicotinate-nucleotide diphosphorylase (carboxylating) (EC 2.4.2.19). Genes: nadC (F2Q65_08425, A0A5M8FL96)
  nicotinate beta-D-ribonucleotide + CO2 + diphosphate = quinolinate + 5-phospho-alpha-D-ribose 1-diphosphate + 2 H(+) [RHEA:12733]

Sub-pathway: deamido-NAD(+) from nicotinate D-ribonucleotide
Step 1 of 1: nicotinate-nucleotide adenylyltransferase (EC 2.7.7.18). Genes: nadD (F2Q65_00840, A0A5M8FVF6)
  nicotinate beta-D-ribonucleotide + ATP + H(+) = deamido-NAD(+) + diphosphate [RHEA:22860]

Sub-pathway: NAD(+) from deamido-NAD(+) (L-Gln route)
Step 1 of 1: NAD(+) synthase (glutamine-hydrolyzing) (EC 6.3.5.1). Genes: nadE (F2Q65_09675, A0A5M8FJU8)
  deamido-NAD(+) + L-glutamine + ATP + H2O = L-glutamate + AMP + diphosphate + NAD(+) + H(+) [RHEA:24384]

Not placed at a step:
Other members. Genes: nadA (F2Q65_12050, A0A5M8FQ40)
